Lipoprotein biosynthesis (diacylglyceryl transfer) in Martelella mediterranea

Class: Protein modification. Proteins placed by automatic annotation (unreviewed entries).

Member: phosphatidylglycerol--prolipoprotein diacylglyceryl transferase (EC 2.5.1.145). Genes: lgt (EDC90_101052, A0A4V2V4N3)
  L-cysteinyl-[prolipoprotein] + a 1,2-diacyl-sn-glycero-3-phospho-(1'-sn-glycerol) = an S-1,2-diacyl-sn-glyceryl-L-cysteinyl-[prolipoprotein] + sn-glycerol 1-phosphate + H(+) [RHEA:56712]
